A KEGG organism pathway
Organism: Candidatus Zinderia insecticola (Prokaryotes > Bacteria > Betaproteobacteria > Zinderia)
Genes are placed on KEGG's reference pathway by orthology. The organism may not use every step.
Only part of this genome's gene assignments is listed here.

[Reactions]
  5,10-Methylenetetrahydrofolate => 5-Methyltetrahydrofolate. 5-Methyltetrahydrofolate + NAD+ <=> 5,10-Methylenetetrahydrofolate + NADH + H+ (R07168, EC 1.5.1.54). Catalysed by methylenetetrahydrofolate reductase (NADH): metF (ZICARI_229).

Name of this pathway: Carbon fixation pathways in prokaryotes - Candidatus Zinderia insecticola
KEGG pathway zin00720
Class: Metabolism > Energy metabolism
